Organism: Pseudomassariella vexata. Proteins placed by automatic annotation (unreviewed entries).

Sub-pathway: (R)-mevalonate from acetyl-CoA
Step 3 of 3: hydroxymethylglutaryl-CoA reductase (NADPH) (EC 1.1.1.34). Genes: BCR38DRAFT_353966 (A0A1Y2DGC8)
  (R)-mevalonate + 2 NADP(+) + CoA = (3S)-3-hydroxy-3-methylglutaryl-CoA + 2 NADPH + 2 H(+) [RHEA:15989]

Pathway: (R)-mevalonate biosynthesis (metabolic intermediate biosynthesis) in Pseudomassariella vexata.
